L-methionine biosynthesis via salvage pathway in Aerophototrophica crusticola

Class: Amino-acid biosynthesis. Proteins placed by automatic annotation (unreviewed entries).

Other members. Genes: HHL28_08255 (A0A858R7S4)
